AGORA2 Enhydrobacter aerosaccus ATCC 27094: Methionine and cysteine metabolism
Organism: Enhydrobacter aerosaccus ATCC 27094
18 reactions and 24 genes.

- 5 Methyltetrahydropteroyltri L glutamate + S-Adenosyl-L-homocysteine + H+ <=> S-Adenosyl-L-methionine + Tetrahydropteroyltri L glutamate in the cytosol. Methyltransferase (EC 2.1.1.-), encoded by Enhydrobacter_aerosaccus_ATCC_27094__.RAST.CDS.1892 or Enhydrobacter_aerosaccus_ATCC_27094__.RAST.CDS.5651 or Enhydrobacter_aerosaccus_ATCC_27094__.RAST.CDS.4691.
- S-Adenosyl-L-homocysteine + H2O <=> Adenosine + L-homocysteine in the cytosol. Adenosylhomocysteinase (EC 3.3.1.1), encoded by Enhydrobacter_aerosaccus_ATCC_27094__.RAST.CDS.785.
- O-Acetyl-L-homoserine + Reduced thioredoxin + thiosulfate(2-) <=> Acetate + H+ + L-homocysteine + Sulfite + Oxidized thioredoxin in the cytosol. O-Acetyl-L-homoserine acetate-lyase (EC 2.5.1.49), encoded by Enhydrobacter_aerosaccus_ATCC_27094__.RAST.CDS.5036 or Enhydrobacter_aerosaccus_ATCC_27094__.RAST.CDS.6376 or Enhydrobacter_aerosaccus_ATCC_27094__.RAST.CDS.869 or Enhydrobacter_aerosaccus_ATCC_27094__.RAST.CDS.3395 or Enhydrobacter_aerosaccus_ATCC_27094__.RAST.CDS.3018.
- O-Acetyl-L-serine + Reduced thioredoxin + thiosulfate(2-) <=> Acetate + L-cysteine + H+ + Sulfite + Oxidized thioredoxin in the cytosol. cysteine synthase (Thiosulfate) (EC 2.5.1.47), encoded by Enhydrobacter_aerosaccus_ATCC_27094__.RAST.CDS.4920 or Enhydrobacter_aerosaccus_ATCC_27094__.RAST.CDS.1868.
- L-cysteine + H2O => Hydrogen sulfide + Ammonium + Pyruvate in the cytosol. Cysteine Desulfhydrase (EC 4.4.1.1), encoded by Enhydrobacter_aerosaccus_ATCC_27094__.RAST.CDS.990 or Enhydrobacter_aerosaccus_ATCC_27094__.RAST.CDS.4925.
- O-Acetyl-L-homoserine + Hydrogen sulfide => Acetate + H+ + L-homocysteine in the cytosol. O-acetylhomoserine (thiol)-lyase (EC 2.5.1.49), encoded by Enhydrobacter_aerosaccus_ATCC_27094__.RAST.CDS.869 or Enhydrobacter_aerosaccus_ATCC_27094__.RAST.CDS.3395 or Enhydrobacter_aerosaccus_ATCC_27094__.RAST.CDS.3018 or Enhydrobacter_aerosaccus_ATCC_27094__.RAST.CDS.5036 or Enhydrobacter_aerosaccus_ATCC_27094__.RAST.CDS.6376.
- 5-Methyltetrahydrofolate + L-homocysteine <=> H+ + L-methionine + 5,6,7,8-Tetrahydrofolate in the cytosol. 5-MethyltetrahydrofolateL-homocysteine S-methyltransferase (EC 2.1.1.13), encoded by Enhydrobacter_aerosaccus_ATCC_27094__.RAST.CDS.2014 or Enhydrobacter_aerosaccus_ATCC_27094__.RAST.CDS.2013.
- ATP + H2O + L-methionine => S-Adenosyl-L-methionine + phosphate + Diphosphate in the cytosol. Methionine Adenosyltransferase (EC 2.5.1.6), encoded by Enhydrobacter_aerosaccus_ATCC_27094__.RAST.CDS.1037.
- L-Methionine Sulfoxide + Reduced thioredoxin <=> H2O + L-methionine + Oxidized thioredoxin in the cytosol. L-methionine-S-oxide reductase, reversible (EC 1.8.4.13, 1.8.4.14), encoded by Enhydrobacter_aerosaccus_ATCC_27094__.RAST.CDS.6560.
- 5 Methyltetrahydropteroyltri L glutamate + L-homocysteine => L-methionine + Tetrahydropteroyltri L glutamate in the cytosol. 5 methyltetrahydropteroyltriglutamate homocysteine S methyltransferase (EC 2.1.1.14), encoded by Enhydrobacter_aerosaccus_ATCC_27094__.RAST.CDS.4691 or Enhydrobacter_aerosaccus_ATCC_27094__.RAST.CDS.5651 or Enhydrobacter_aerosaccus_ATCC_27094__.RAST.CDS.1892.
- O-Acetyl-L-serine + Hydrogen sulfide => Acetate + L-cysteine + H+ in the cytosol. cysteine synthase (EC 2.5.1.47), encoded by Enhydrobacter_aerosaccus_ATCC_27094__.RAST.CDS.4920 or Enhydrobacter_aerosaccus_ATCC_27094__.RAST.CDS.1868.
- Hydrogen sulfide + O-Succinyl-L-homoserine => H+ + L-homocysteine + Succinate in the cytosol. O-succinylhomoserine lyase (H2S), irreversible (EC 4.2.99.9), encoded by Enhydrobacter_aerosaccus_ATCC_27094__.RAST.CDS.5036 or Enhydrobacter_aerosaccus_ATCC_27094__.RAST.CDS.6376 or Enhydrobacter_aerosaccus_ATCC_27094__.RAST.CDS.3395 or Enhydrobacter_aerosaccus_ATCC_27094__.RAST.CDS.3018 or Enhydrobacter_aerosaccus_ATCC_27094__.RAST.CDS.869.
- S-Adenosyl-L-homocysteine + H2O <=> Adenine + S-Ribosyl-L-homocysteine in the cytosol. S-adenosylhomocysteine nucleosidase reversible (EC 3.2.2.9), encoded by Enhydrobacter_aerosaccus_ATCC_27094__.RAST.CDS.6265 and Enhydrobacter_aerosaccus_ATCC_27094__.RAST.CDS.6265.
- L-cystathionine + H2O => 2-Oxobutanoate + L-cysteine + Ammonium in the cytosol. Cystathionine G-Lyase (EC 4.4.1.1), encoded by Enhydrobacter_aerosaccus_ATCC_27094__.RAST.CDS.990.
- L-cystathionine + H2O => L-homocysteine + Ammonium + Pyruvate in the cytosol. cystathionine b-lyase (EC 4.4.1.8), encoded by Enhydrobacter_aerosaccus_ATCC_27094__.RAST.CDS.4925.
- Acetyl-CoA + L-homoserine <=> O-Acetyl-L-homoserine + CoA in the cytosol. homoserine O-trans-acetylase (EC 2.3.1.31), encoded by Enhydrobacter_aerosaccus_ATCC_27094__.RAST.CDS.2097 or Enhydrobacter_aerosaccus_ATCC_27094__.RAST.CDS.996 or Enhydrobacter_aerosaccus_ATCC_27094__.RAST.CDS.1767.
- Phosphoadenosine phosphosulfate + Reduced thioredoxin => 2 H+ + adenosine 3,5-bismonophosphate(4-) + Sulfite + Oxidized thioredoxin in the cytosol. RE3009C, encoded by (Enhydrobacter_aerosaccus_ATCC_27094__.RAST.CDS.5735 or Enhydrobacter_aerosaccus_ATCC_27094__.RAST.CDS.1917) and (Enhydrobacter_aerosaccus_ATCC_27094__.RAST.CDS.1917 or Enhydrobacter_aerosaccus_ATCC_27094__.RAST.CDS.5735).
- Acetyl-CoA + L-serine => O-Acetyl-L-serine + CoA in the cytosol. Serine acetyltransferase (EC 2.3.1.30), encoded by Enhydrobacter_aerosaccus_ATCC_27094__.RAST.CDS.2008.